Organism: Flavobacterium subsaxonicum WB 4.1-42 = DSM 21790. Proteins placed by automatic annotation (unreviewed entries).

Other members. Genes: lspA (Q766_17090, A0A0A2MH32)

Pathway: lipoprotein biosynthesis (signal peptide cleavage) (protein modification) in Flavobacterium subsaxonicum WB 4.1-42 = DSM 21790.
